RNA biosynthesis > RNA polymerase III-dependent transcription > TFIIIc transcription factor complex > component TFC2/YY1
Brachypodium distachyon, MapMan bin assignment (PLAZA 5.0)

Identifier: 15.4.4.2
Parent bin: RNA biosynthesis > RNA polymerase III-dependent transcription > TFIIIc transcription factor complex

Genes assigned to this bin (2):
- LOC100832954 (zinc finger transcription factor YY1)
- LOC100834525 (zinc finger transcription factor YY1)
